Organism: Trifolium pratense
Source: MapMan bin assignment (PLAZA 5.0)

Genes assigned to this bin (1):
- TPR.G2134

MapMan bin: Protein biosynthesis > mRNA quality control > Exon Junction complex (EJC) > peripheral components > component PININ
Identifier: 17.3.1.2.5
Parent bin: Protein biosynthesis > mRNA quality control > Exon Junction complex (EJC) > peripheral components
